MapMan bin: Photosynthesis > photophosphorylation > chlororespiration > NADH dehydrogenase-like (NDH) complex > assembly and maintenance > Cpn60 chaperonin heterodimer > subunit alpha
Species: Chara braunii
Database: MapMan bin assignment (PLAZA 5.0)
Identifier: 1.1.8.1.6.2.1
Parent bin: Photosynthesis > photophosphorylation > chlororespiration > NADH dehydrogenase-like (NDH) complex > assembly and maintenance > Cpn60 chaperonin heterodimer

Genes assigned to this bin (1):
- CBR_g29268
